Glycolate biosynthesis in Pseudovibrio denitrificans

Class: Organic acid metabolism. Proteins placed by automatic annotation (unreviewed entries).

Sub-pathway: glycolate from 2-phosphoglycolate
Step 1 of 1: phosphoglycolate phosphatase (EC 3.1.3.18). Genes: SAMN05444141_101618 (A0A1I6Y4I1)
  2-phosphoglycolate + H2O = glycolate + phosphate [RHEA:14369]
